FAD biosynthesis in Corynebacterium phoceense

Class: Cofactor biosynthesis. Proteins placed by automatic annotation (unreviewed entries).

Sub-pathway: FAD from FMN
Step 1 of 1: FAD synthase (EC 2.7.7.2); riboflavin kinase (EC 2.7.1.26). Genes: EJK80_00125 (A0A540R9X1)
  FMN + ATP + H(+) = FAD + diphosphate [RHEA:17237]
  riboflavin + ATP = FMN + ADP + H(+) [RHEA:14357]
